A KEGG organism pathway
Organism: Polyergus mexicanus (Eukaryotes > Animals > Insects > Hymenoptera)
Derived from the reference map by orthology, which does not show that the pathway is active here.

Reaction sequence 1
(1) (6Z,9Z,12Z,15Z,18Z,21Z)-Tetracosahexaenoyl-CoA => (2E,6Z,9Z,12Z,15Z,18Z,21Z)-Tetracosaheptaenoyl-CoA. (6Z,9Z,12Z,15Z,18Z,21Z)-Tetracosahexaenoyl-CoA + Oxygen <=> (2E,6Z,9Z,12Z,15Z,18Z,21Z)-Tetracosaheptaenoyl-CoA + Hydrogen peroxide (R07934, EC 1.3.3.6). Catalysed by acyl-CoA oxidase: 138934365, 138938864.
(2) (2E,6Z,9Z,12Z,15Z,18Z,21Z)-Tetracosaheptaenoyl-CoA => (3R,6Z,9Z,12Z,15Z,18Z,21Z)-3-Hydroxytetracosahexaenoyl-CoA. (3R,6Z,9Z,12Z,15Z,18Z,21Z)-3-Hydroxytetracosahexaenoyl-CoA <=> (2E,6Z,9Z,12Z,15Z,18Z,21Z)-Tetracosaheptaenoyl-CoA + H2O (R07935, EC 4.2.1.119). Catalysed by (3R)-3-hydroxyacyl-CoA dehydrogenase / 3a,7a,12a-trihydroxy-5b-cholest-24-enoyl-CoA hydratase / enoyl-CoA hydratase 2: Mfe2 (138936498).
(3) (3R,6Z,9Z,12Z,15Z,18Z,21Z)-3-Hydroxytetracosahexaenoyl-CoA => (6Z,9Z,12Z,15Z,18Z,21Z)-3-Oxotetracosahexaenoyl-CoA. (3R,6Z,9Z,12Z,15Z,18Z,21Z)-3-Hydroxytetracosahexaenoyl-CoA + NAD+ <=> (6Z,9Z,12Z,15Z,18Z,21Z)-3-Oxotetracosahexaenoyl-CoA + NADH + H+ (R07936, EC 1.1.1.-). Catalysed by (3R)-3-hydroxyacyl-CoA dehydrogenase / 3a,7a,12a-trihydroxy-5b-cholest-24-enoyl-CoA hydratase / enoyl-CoA hydratase 2: Mfe2.
(4) (6Z,9Z,12Z,15Z,18Z,21Z)-3-Oxotetracosahexaenoyl-CoA => (4Z,7Z,10Z,13Z,16Z,19Z)-Docosahexaenoyl-CoA. (4Z,7Z,10Z,13Z,16Z,19Z)-Docosahexaenoyl-CoA + Acetyl-CoA <=> CoA + (6Z,9Z,12Z,15Z,18Z,21Z)-3-Oxotetracosahexaenoyl-CoA (R07937, EC 2.3.1.176). Catalysed by sterol carrier protein 2: Scpx (138932444).
(5) New starting compound: (6Z,9Z,12Z,15Z,18Z)-Tetracosapentaenoyl-CoA => (2E,6Z,9Z,12Z,15Z,18Z)-Tetracosahexaenoyl-CoA. (6Z,9Z,12Z,15Z,18Z)-Tetracosapentaenoyl-CoA + Oxygen <=> (2E,6Z,9Z,12Z,15Z,18Z)-Tetracosahexaenoyl-CoA + Hydrogen peroxide (R07950, EC 1.3.3.6). Catalysed by acyl-CoA oxidase: 138934365, 138938864.
(6) (2E,6Z,9Z,12Z,15Z,18Z)-Tetracosahexaenoyl-CoA => (3R,6Z,9Z,12Z,15Z,18Z)-3-Hydroxytetracosapentaenoyl-CoA. (3R,6Z,9Z,12Z,15Z,18Z)-3-Hydroxytetracosapentaenoyl-CoA <=> (2E,6Z,9Z,12Z,15Z,18Z)-Tetracosahexaenoyl-CoA + H2O (R07951, EC 4.2.1.119). Catalysed by (3R)-3-hydroxyacyl-CoA dehydrogenase / 3a,7a,12a-trihydroxy-5b-cholest-24-enoyl-CoA hydratase / enoyl-CoA hydratase 2: Mfe2.
(7) (3R,6Z,9Z,12Z,15Z,18Z)-3-Hydroxytetracosapentaenoyl-CoA => (6Z,9Z,12Z,15Z,18Z)-3-Oxotetracosapentaenoyl-CoA. (3R,6Z,9Z,12Z,15Z,18Z)-3-Hydroxytetracosapentaenoyl-CoA + NAD+ <=> (6Z,9Z,12Z,15Z,18Z)-3-Oxotetracosapentaenoyl-CoA + NADH + H+ (R07952, EC 1.1.1.-). Catalysed by (3R)-3-hydroxyacyl-CoA dehydrogenase / 3a,7a,12a-trihydroxy-5b-cholest-24-enoyl-CoA hydratase / enoyl-CoA hydratase 2: Mfe2.
(8) (6Z,9Z,12Z,15Z,18Z)-3-Oxotetracosapentaenoyl-CoA => (4Z,7Z,10Z,13Z,16Z)-Docosapentaenoyl-CoA. (4Z,7Z,10Z,13Z,16Z)-Docosapentaenoyl-CoA + Acetyl-CoA <=> CoA + (6Z,9Z,12Z,15Z,18Z)-3-Oxotetracosapentaenoyl-CoA (R07953, EC 2.3.1.176). Catalysed by sterol carrier protein 2: Scpx.

Further reactions
- Palmitoyl-CoA => 3-Oxostearoyl-CoA + CO2 + CoA. Malonyl-CoA + Palmitoyl-CoA <=> 3-Oxostearoyl-CoA + CoA + CO2 (R07758, EC 2.3.1.199). Catalysed by elongation of very long chain fatty acids protein 6: 138936752.
- 3-Oxostearoyl-CoA + NADPH + H+ => NADP+ + 3-Hydroxyoctadecanoyl-CoA. 3-Oxostearoyl-CoA + NADPH + H+ <=> 3-Hydroxyoctadecanoyl-CoA + NADP+ (R07759, EC 1.1.1.330). Catalysed by 17beta-estradiol 17-dehydrogenase / very-long-chain 3-oxoacyl-CoA reductase: 138935202.
- 3-Hydroxyoctadecanoyl-CoA => (2E)-Octadecenoyl-CoA. 3-Hydroxyoctadecanoyl-CoA <=> (2E)-Octadecenoyl-CoA + H2O (R07760, EC 4.2.1.134). Catalysed by very-long-chain (3R)-3-hydroxyacyl-CoA dehydratase: 138942220, Hacd1 (138942364).
- NADPH + H+ + (2E)-Octadecenoyl-CoA => Stearoyl-CoA. (2E)-Octadecenoyl-CoA + NADPH + H+ <=> Stearoyl-CoA + NADP+ (R07761, EC 1.3.1.93). Catalysed by very-long-chain enoyl-CoA reductase: 138938789.
- Stearoyl-CoA => Oleoyl-CoA. Stearoyl-CoA + 2 Ferrocytochrome b5 + Oxygen + 2 H+ <=> Oleoyl-CoA + 2 Ferricytochrome b5 + 2 H2O (R02222, EC 1.14.19.1). Catalysed by stearoyl-CoA desaturase (Delta-9 desaturase): 138933085, 138934547, 138936852, 138936901, 138937047, 138937100, 138937102, 138937103, 138937104, 138941347, 138943791, 138943945, 138944020, 138944199, 138944222.
- Palmitoyl-CoA => Palmitoleoyl-CoA. Palmitoyl-CoA + 2 Ferrocytochrome b5 + Oxygen + 2 H+ <=> Palmitoleoyl-CoA + 2 Ferricytochrome b5 + 2 H2O (R12173, EC 1.14.19.1). Catalysed by stearoyl-CoA desaturase (Delta-9 desaturase): 138933085, 138934547, 138936852, 138936901, 138937047, 138937100, 138937102, 138937103, 138937104, 138941347, 138943791, 138943945, 138944020, 138944199, 138944222.

Other genes on the map
- 138938265: very long chain fatty acid elongase 4 [K10249; EC 2.3.1.199]
- 138934011: very long chain fatty acid elongase 7 [K10250; EC 2.3.1.199]
- 138934242: very long chain fatty acid elongase AAEL008004 [K10250; EC 2.3.1.199]
- 138934243: very long chain fatty acid elongase AAEL008004 [K10250; EC 2.3.1.199]
- Sit (138934244): (RefSeq) very long chain fatty acid elongase 7 [K10250; EC 2.3.1.199]
- 138934363: very long chain fatty acid elongase AAEL008004 isoform X1 [K10250; EC 2.3.1.199]
- 138937621: very long chain fatty acid elongase 4-like [K10250; EC 2.3.1.199]
- 138937622: very long chain fatty acid elongase 4-like [K10250; EC 2.3.1.199]
- 138937624: very long chain fatty acid elongase 7-like [K10250; EC 2.3.1.199]
- 138937825: very long chain fatty acid elongase 7-like [K10250; EC 2.3.1.199]
- 138944620: very long chain fatty acid elongase 7-like [K10250; EC 2.3.1.199]
- 138938242

Name of this pathway: Biosynthesis of unsaturated fatty acids - Polyergus mexicanus
KEGG pathway pmec01040
Class: Metabolism > Lipid metabolism

Modules complete in this genome
- Fatty acid elongation in endoplasmic reticulum (M00415)
- beta-Oxidation, peroxisome, VLCFA (M00861)
